3-deoxy-D-manno-octulosonate biosynthesis in Agrobacterium albertimagni AOL15

Class: Carbohydrate biosynthesis. Proteins placed by automatic annotation (unreviewed entries).

Sub-pathway: 3-deoxy-D-manno-octulosonate from D-ribulose 5-phosphate
Step 2 of 3: 3-deoxy-8-phosphooctulonate synthase (EC 2.5.1.55). Genes: kdsA (QWE_22116, K2Q809)
  D-arabinose 5-phosphate + phosphoenolpyruvate + H2O = 3-deoxy-alpha-D-manno-2-octulosonate-8-phosphate + phosphate [RHEA:14053]
